Lysine metabolism in Lachnospiraceae nov ERR1022480
Subsystem of AGORA2 Lachnospiraceae nov ERR1022480, a genome-scale metabolic model of Lachnospiraceae nov ERR1022480, version 2.01. It holds 5 reactions and 4 genes.
Reactions are grouped by the subsystem they have in other AGORA2 strains.

reaction | equation | compartment | EC | gene rule | PMID
DAPDA: N-acetyl-L,L-diaminopimelate deacetylase | Water + N6-Acetyl-LL-2,6-diaminoheptanedioate ⇌ LL-2,6-Diaminoheptanedioate + Acetate | cytoplasm | 3.5.1.47 | ERR1022480.contigs.RAST.CDS.2168 | -
26DAPLLAT: L,L-diaminopimelate aminotransferase | LL-2,6-Diaminoheptanedioate + 2-Oxoglutarate ⇌ L-glutamate + Water + proton + 2,3,4,5-Tetrahydrodipicolinate | cytoplasm | 2.6.1.83 | ERR1022480.contigs.RAST.CDS.2820 | -
DAPE: diaminopimelate epimerase | LL-2,6-Diaminoheptanedioate ⇌ meso-2,6-Diaminoheptanedioate | cytoplasm | 5.1.1.7 | ERR1022480.contigs.RAST.CDS.2819 | -
DAPDC: diaminopimelate decarboxylase | meso-2,6-Diaminoheptanedioate + proton → Carbon dioxide + L-lysine | cytoplasm | 4.1.1.20 | ERR1022480.contigs.RAST.CDS.1326 | -
L2A6ODs: L-2-Amino-6-oxopimelate conversion to 2,3,4,5-Tetrahydrodipicolinate (spontaneous) | L-2-Amino-6-oxopimelate → Water + proton + 2,3,4,5-Tetrahydrodipicolinate | cytoplasm | - | - | -